L-methionine biosynthesis via de novo pathway in Shewanella polaris

Class: Amino-acid biosynthesis. Proteins placed by automatic annotation (unreviewed entries).

Sub-pathway: L-homoserine from L-aspartate
Step 1 of 3: aspartate kinase (EC 2.7.2.4). Genes: lysC (FH971_02565, A0A4Y5YB03)
  L-aspartate + ATP = 4-phospho-L-aspartate + ADP [RHEA:23776]
Step 1 of 3: aspartate kinase (EC 2.7.2.4); homoserine dehydrogenase (EC 1.1.1.3). Genes: thrA (FH971_05255, A0A4Y5YCN3), FH971_17880 (A0A4Y5YJB8)
  L-aspartate + ATP = 4-phospho-L-aspartate + ADP [RHEA:23776]
  L-homoserine + NAD(+) = L-aspartate 4-semialdehyde + NADH + H(+) [RHEA:15757]
  L-homoserine + NADP(+) = L-aspartate 4-semialdehyde + NADPH + H(+) [RHEA:15761]
Step 2 of 3: aspartate-semialdehyde dehydrogenase (EC 1.2.1.11). Genes: asd (FH971_12690, A0A4Y5YKC6)
  L-aspartate 4-semialdehyde + phosphate + NADP(+) = 4-phospho-L-aspartate + NADPH + H(+) [RHEA:24284]

Sub-pathway: L-methionine from L-homocysteine (MetE route)
Step 1 of 1: 5-methyltetrahydropteroyltriglutamate--homocysteine S-methyltransferase (EC 2.1.1.14). Genes: metE (FH971_15865, A0A4Y5YIH7)
  5-methyltetrahydropteroyltri-L-glutamate + L-homocysteine = tetrahydropteroyltri-L-glutamate + L-methionine [RHEA:21196]

Sub-pathway: L-methionine from L-homocysteine (MetH route)
Step 1 of 1: methionine synthase (EC 2.1.1.13). Genes: metH (FH971_15685, A0A4Y5YI52)
  (6S)-5-methyl-5,6,7,8-tetrahydrofolate + L-homocysteine = (6S)-5,6,7,8-tetrahydrofolate + L-methionine [RHEA:11172]

Sub-pathway: O-succinyl-L-homoserine from L-homoserine
Step 1 of 1: homoserine O-succinyltransferase (EC 2.3.1.46). Genes: metA (FH971_12990, A0A4Y5YGR4)
  L-homoserine + succinyl-CoA = O-succinyl-L-homoserine + CoA [RHEA:22008]
